Organism: Halomonas beimenensis. Proteins placed by automatic annotation (unreviewed entries).

Sub-pathway: phosphatidylethanolamine from CDP-diacylglycerol
Step 2 of 2: phosphatidylserine decarboxylase (EC 4.1.1.65). Genes: psd (BEI_2786, A0A291PA36)
  a 1,2-diacyl-sn-glycero-3-phospho-L-serine + H(+) = a 1,2-diacyl-sn-glycero-3-phosphoethanolamine + CO2 [RHEA:20828]

Pathway: phosphatidylethanolamine biosynthesis (phospholipid metabolism) in Halomonas beimenensis.
